XMP biosynthesis via de novo pathway in Spelaeicoccus albus

Class: Purine metabolism. Proteins placed by automatic annotation (unreviewed entries).

Sub-pathway: XMP from IMP
Step 1 of 1: IMP dehydrogenase (EC 1.1.1.205). Genes: guaB (BJY26_000154, A0A7Z0AA22)
  IMP + NAD(+) + H2O = XMP + NADH + H(+) [RHEA:11708]
